Organism: Kocuria subflava. Proteins placed by automatic annotation (unreviewed entries).

Member: trehalose-phosphatase (EC 3.1.3.12). Genes: otsB (GTW58_03320, A0A846TPZ1)
  alpha,alpha-trehalose 6-phosphate + H2O = alpha,alpha-trehalose + phosphate [RHEA:23420]
Other members. Genes: treZ (GTW58_06380, A0A846TM95)

Pathway: trehalose biosynthesis (glycan biosynthesis) in Kocuria subflava.
